D-ribose degradation in Phytohabitans suffuscus

Class: Carbohydrate metabolism. Proteins placed by automatic annotation (unreviewed entries).

Sub-pathway: D-ribose 5-phosphate from beta-D-ribopyranose
Step 2 of 2: ribokinase (EC 2.7.1.15). Genes: rbsK_1 (Psuf_047410, A0A6F8YNH9)
  D-ribose + ATP = D-ribose 5-phosphate + ADP + H(+) [RHEA:13697]
